# Lipid metabolism > glycerolipid metabolism > phosphatidylethanolamine biosynthesis > mitochondrial phosphatidylserine decarboxylation pathway > membrane juxtaposition-dependent route > MICOS complex > component Mic60

Organism: Physcomitrium patens
Source: MapMan bin assignment (MapMan store resource 542)

Genes assigned to this bin (1):
- pp3c3_27510v3.1

Identifier: 5.2.4.3.2.1.1
Parent bin: Lipid metabolism > glycerolipid metabolism > phosphatidylethanolamine biosynthesis > mitochondrial phosphatidylserine decarboxylation pathway > membrane juxtaposition-dependent route > MICOS complex
